Organism: Pseudolabrys sp. FHR47, genome GCF_005153485.1 (Alphaproteobacteria); 11 of 21 orthologous groups of one pathway present.

- TufA, Translation elongation factor EF-Tu, a GTPase (COG0050): E8Q40_RS09665 (WP_137044175.1, 396 aa)
- Pth, Peptidyl-tRNA hydrolase (COG0193; EC 3.1.1.29): E8Q40_RS06165 (WP_137043549.1, 203 aa)
- PrfA, Protein chain release factor RF1 (COG0216): E8Q40_RS02240 (WP_137042857.1, 359 aa)
- Efp, Translation elongation factor P (EF-P)/translation initiation factor 5A (eIF-5A) (COG0231): E8Q40_RS13030 (WP_137046704.1, 189 aa)
- Tsf, Translation elongation factor EF-Ts (COG0264): E8Q40_RS11520 (WP_137044695.1, 309 aa)
- InfC, Translation initiation factor IF-3 (COG0290): E8Q40_RS01400 (WP_205995767.1, 180 aa)
- InfA, Translation initiation factor IF-1 (COG0361): E8Q40_RS03285 (WP_137043043.1, 90 aa)
- FusA, Translation elongation factor EF-G, a GTPase (COG0480): E8Q40_RS09660 (WP_137044174.1, 692 aa), E8Q40_RS18440 (WP_137046815.1, 690 aa)
- InfB, Translation initiation factor IF-2, a GTPase (COG0532): E8Q40_RS00540 (WP_137042553.1, 844 aa)
- PrfB, Protein chain release factor PrfB (COG1186): E8Q40_RS06880 (WP_137043677.1, 139 aa), E8Q40_RS13380 (WP_137045023.1, 376 aa)
- PrfC, Peptide chain release factor RF-3 (COG4108): E8Q40_RS13960 (WP_168197840.1, 542 aa)
Not found in this genome: SUI1 (COG0023), SUI2 (COG1093), GCD2 (COG1184), eRF1 (COG1503), GCD7 (COG1601), TIF6 (COG1976), EFB1 (COG2092), SelB (COG3276), TEF1 (COG5256), GCD11 (COG5257)

Pathway or system: Translation factors.
